FMN biosynthesis in Acidaminobacter hydrogenoformans DSM 2784

Class: Cofactor biosynthesis. Proteins placed by automatic annotation (unreviewed entries).

Sub-pathway: FMN from riboflavin (ATP route)
Step 1 of 1: riboflavin kinase (EC 2.7.1.26); FAD synthase (EC 2.7.7.2). Genes: SAMN03080599_00433 (A0A1G5RU43)
  riboflavin + ATP = FMN + ADP + H(+) [RHEA:14357]
  FMN + ATP + H(+) = FAD + diphosphate [RHEA:17237]
